L-phenylalanine biosynthesis in Hydrogeniiclostridium mannosilyticum

Class: Amino-acid biosynthesis. Proteins placed by automatic annotation (unreviewed entries).

Sub-pathway: phenylpyruvate from prephenate
Step 1 of 1: prephenate dehydratase (EC 4.2.1.51); chorismate mutase (EC 5.4.99.5). Genes: DPQ25_11900 (A0A328UCQ3)
  prephenate + H(+) = 3-phenylpyruvate + CO2 + H2O [RHEA:21648]
  chorismate = prephenate [RHEA:13897]
